Organism: Acer truncatum
Source: MapMan bin assignment (PLAZA 5.0)

Genes assigned to this bin (1):
- Atru.chr5.2119

MapMan bin: Protein homeostasis > ubiquitin-proteasome system > ubiquitin-fold protein conjugation > Cullin-based ubiquitylation complexes > CUL3-BTB E3 ubiquitin ligase complexes > BTB/POZ substrate adaptor activities > substrate adaptor (DOT3)
Identifier: 19.2.2.8.2.2.10
Parent bin: Protein homeostasis > ubiquitin-proteasome system > ubiquitin-fold protein conjugation > Cullin-based ubiquitylation complexes > CUL3-BTB E3 ubiquitin ligase complexes > BTB/POZ substrate adaptor activities
